Organism: Citrus clementina
Source: MapMan bin assignment (PLAZA 5.0)

SPC endoplasmic signal peptidase complex (5):
LOC18041385, LOC18044234, LOC18055172, LOC18037259, LOC18043028

Site-1 protease (1):
LOC18055726

Site-2 protease (1):
LOC18050370

Signal peptidase (5):
LOC18032309, LOC18045892, LOC18046070, LOC18048649, LOC18050777

Gamma secretase complex (4):
- LOC18041633 (probable gamma-secretase subunit PEN-2)
- LOC18047604 (gamma-secretase subunit APH1-like)
- LOC18041332 (nicastrin)
- LOC18045443 (presenilin-like protein At1g08700)

MapMan bin: Protein modification > targeting peptide maturation > endomembrane system
Identifier: 18.11.1
Parent bin: Protein modification > targeting peptide maturation
Child terms with annotated genes: Protein modification > targeting peptide maturation > endomembrane system > SPC endoplasmic signal peptidase complex (5); Protein modification > targeting peptide maturation > endomembrane system > site-1 protease (S1P) (1); Protein modification > targeting peptide maturation > endomembrane system > site-2 protease (S2P) (1); Protein modification > targeting peptide maturation > endomembrane system > signal peptidase (SPP) (5); Protein modification > targeting peptide maturation > endomembrane system > gamma secretase complex (4)
